Organism: Saccharum spontaneum
Source: MapMan bin assignment (PLAZA 5.0)

Genes assigned to this bin (4):
Sspon.01G0019980-1A Sspon.01G0020010-1A Sspon.01G0020010-2B Sspon.01G0020010-3C

MapMan bin: Cell cycle organisation > DNA replication > maturation > DNA ligase (LIG1)
Identifier: 13.2.4.3
Parent bin: Cell cycle organisation > DNA replication > maturation
